MapMan bin: Cytoskeleton organisation > nuclear dynamics > nuclear envelope to cytoskeleton bridging
Species: Triticum dicoccoides
Database: MapMan bin assignment (PLAZA 5.0)
Identifier: 20.4.1
Parent bin: Cytoskeleton organisation > nuclear dynamics
Child terms with annotated genes: Cytoskeleton organisation > nuclear dynamics > nuclear envelope to cytoskeleton bridging > actin cytoskeleton connecting factor (SINE) (4)

Cytoskeleton organisation > nuclear dynamics > nuclear envelope to cytoskeleton bridging > actin cytoskeleton connecting factor (SINE) (4):
- LOC119298848 (protein SINE1-like)
- LOC119307115 (protein SINE1-like)
- LOC119316226 (protein SINE1-like)
- LOC119323206 (protein SINE1-like)
